Biotin biosynthesis in Sporosarcina pasteurii

Class: Cofactor biosynthesis. Proteins placed by automatic annotation (unreviewed entries).

Sub-pathway: 7,8-diaminononanoate from 8-amino-7-oxononanoate (SAM route)
Step 1 of 1: adenosylmethionine--8-amino-7-oxononanoate transaminase (EC 2.6.1.62). Genes: bioK_1 (NCTC4822_00248, A0A380BBX1)
  (8S)-8-amino-7-oxononanoate + S-adenosyl-L-methionine = S-adenosyl-4-methylsulfanyl-2-oxobutanoate + (7R,8S)-7,8-diammoniononanoate [RHEA:16861]

Sub-pathway: biotin from 7,8-diaminononanoate
Step 1 of 2: dethiobiotin synthase (EC 6.3.3.3). Genes: bioD1 (NCTC4822_00247, A0A380BCL5)
  (7R,8S)-7,8-diammoniononanoate + CO2 + ATP = (4R,5S)-dethiobiotin + ADP + phosphate + 3 H(+) [RHEA:15805]
Step 2 of 2: biotin synthase (EC 2.8.1.6). Genes: bioB (NCTC4822_03186, A0A380CJB5)
  (4R,5S)-dethiobiotin + (sulfur carrier)-SH + 2 reduced [2Fe-2S]-[ferredoxin] + 2 S-adenosyl-L-methionine = (sulfur carrier)-H + biotin + 2 5'-deoxyadenosine + 2 L-methionine + 2 oxidized [2Fe-2S]-[ferredoxin] [RHEA:22060]

Not placed at a step:
Member: 8-amino-7-oxononanoate synthase (EC 2.3.1.47). Genes: bioF (NCTC4822_02929, A0A380CF37)
  6-carboxyhexanoyl-[ACP] + L-alanine + H(+) = (8S)-8-amino-7-oxononanoate + holo-[ACP] + CO2 [RHEA:42288]
